Pathway: Mycolic acid biosynthesis - Carnobacterium sp. 17-4
KEGG pathway crn00074
Organism: Carnobacterium sp. 17-4 (Prokaryotes > Bacteria > Bacilli > Carnobacterium)
Projected from a reference pathway through KEGG orthologs, so not all of it need apply to this organism.
Class: Metabolism > Lipid metabolism

[Reactions]
Malonyl-CoA + Acyl-carrier protein => Malonyl-[acyl-carrier protein]. Malonyl-CoA + Acyl-carrier protein <=> CoA + Malonyl-[acyl-carrier protein] (R01626, EC 2.3.1.39). Catalysed by [acyl-carrier-protein] S-malonyltransferase: fabD (CAR_c12880).
Apo-[acyl-carrier protein] => Acyl-carrier protein. CoA + Apo-[acyl-carrier protein] <=> Adenosine 3',5'-bisphosphate + Acyl-carrier protein (R01625, EC 2.7.8.7). Catalysed by holo-[acyl-carrier protein] synthase: acpS (CAR_c03050).
